Organism: Beta vulgaris
Source: MapMan bin assignment (PLAZA 5.0)

Genes assigned to this bin (6):
EL10Ac2g03048, EL10Ac4g10272, EL10Ac2g04329, EL10Ac4g10255, EL10Ac9g21268, EL10Ac5g12490

MapMan bin: Solute transport > carrier-mediated transport > MOP superfamily > MATE family > metal-citrate complex transporter (FRD)
Identifier: 24.2.4.1.3
Parent bin: Solute transport > carrier-mediated transport > MOP superfamily > MATE family
